Regulon: LOC104102490 targets (part 1 of 5)
Species: Nicotiana tomentosiformis
Database: PlantRegMap

Genes with the motif in their promoter (7810):
LOC104118163, LOC104107813, LOC104115005, LOC104107793, LOC104119489, LOC104098409, LOC104085602, LOC104090286, LOC104113258, LOC104095946, LOC104114247, LOC104091207, LOC104104401, LOC104102715, LOC104104558, LOC104085897, LOC104104935, LOC104118440, LOC104092569, LOC104102516, LOC104092339, LOC104089497, LOC104118460, LOC104087987, LOC104108883,
LOC104115310, LOC104112154, LOC104090377, LOC104090808, LOC104086162, LOC104093498, LOC104117228, LOC104099560, LOC104110571, LOC104109513, LOC104089132, LOC104115717, LOC104114967, LOC104092617, LOC104094123, LOC104115394, LOC104093110, LOC104104893, LOC104120917, LOC104088096, LOC104093374, LOC104107121, LOC104106260, LOC104103287, LOC104119977,
LOC104114873, LOC104114654, LOC104106742, LOC104108823, LOC104118754, LOC104108784, LOC104116777, LOC104086081, LOC104097063, LOC104108757, LOC104121205, LOC104103953, LOC104111750, LOC104116795, LOC104095362, LOC104098585, LOC104099964, LOC104086873, LOC104117899, LOC104092132, LOC104095132, LOC104107925, LOC104106958, LOC104114851, LOC104089708,
LOC104103056, LOC104088678, LOC104118160, LOC104115368, LOC104095295, LOC104115198, LOC104107150, LOC104087199, LOC104116445, LOC104098013, LOC104110220, LOC104115404, LOC104095691, LOC104109606, LOC104103436, LOC104101016, LOC104110723, LOC104100655, LOC104113127, LOC104094455, LOC104096890, LOC104118278, LOC104108433, LOC104087092, LOC104108718,
LOC104109863, LOC104107264, LOC104108018, LOC104113310, LOC104102564, LOC104104297, LOC104106623, LOC104099196, LOC104105214, LOC104091189, LOC104101841, LOC104115396, LOC104114852, LOC104120046, LOC104109219, LOC104105952, LOC104094416, LOC104087401, LOC104117533, LOC104092947, LOC104102636, LOC104086343, LOC104106284, LOC104093334, LOC104096636,
LOC104091963, LOC104096529, LOC104093181, LOC104108275, LOC104117202, LOC104093270, LOC104111240, LOC104120236, LOC104085812, LOC104105878, LOC104106292, LOC104089937, LOC104095929, LOC104116369, LOC104091502, LOC104115363, LOC104099512, LOC104109443, LOC104106629, LOC104118928, LOC104105456, LOC104087693, LOC104101827, LOC104120591, LOC104098155,
LOC104087215, LOC104086202, LOC104111422, LOC104099323, LOC104119343, LOC104096821, LOC104114391, LOC104098095, LOC104109121, LOC104094189, LOC104110672, LOC104102320, LOC104108853, LOC104091957, LOC104095221, LOC104102433, LOC104088917, LOC104118140, LOC104121251, LOC104121377, LOC104113333, LOC104114822, LOC104094171, LOC104105734, LOC104104634,
LOC104100456, LOC104096383, LOC104097412, LOC104098030, LOC104096524, LOC104114678, LOC104095348, LOC104103964, LOC104089343, LOC104112913, LOC104094369, LOC104104009, LOC104102300, LOC104106853, LOC104101822, LOC104096654, LOC104106800, LOC104094948, LOC104092841, LOC104086588, LOC104093515, LOC104116978, LOC104088697, LOC104115897, LOC104116947,
LOC104112202, LOC104101773, LOC104120901, LOC104104312, LOC104120471, LOC104121301, LOC104097742, TRNAS-GCU, LOC104097211, LOC104100422, LOC104094815, LOC104099084, LOC104115672, LOC104092808, LOC104120834, LOC104112891, LOC104119873, LOC104096417, LOC104088665, LOC104085939, LOC104087791, LOC104091170, LOC104090416, LOC104084966, LOC104098591,
LOC104098962, LOC104102426, LOC104116544, TRNAR-ACG, LOC104093076, LOC104100406, LOC104093753, LOC104112413, LOC104117480, LOC104092141, LOC104096983, LOC104113257, LOC104098054, LOC104105470, LOC104101878, LOC104115481, LOC104114642, LOC104121586, LOC104101442, LOC104105024, LOC104085949, LOC104090664, LOC104090470, LOC104097434, LOC104102251,
LOC104121278, LOC104113642, LOC104114763, LOC104120467, LOC104084577, LOC104107782, LOC104114935, LOC104111127, LOC104088089, LOC104088760, LOC104099209, LOC104121149, LOC104085647, LOC104101762, LOC104090507, LOC104106691, LOC104107326, LOC104105289, LOC104087431, LOC104095307, LOC104104900, LOC104116042, LOC104088111, LOC104103313, LOC104086654,
LOC104119039, LOC104112471, LOC104107205, LOC104084988, LOC104110152, LOC104110767, LOC104086671, LOC104088349, LOC104098619, LOC104115454, LOC104103115, LOC104110603, LOC104085657, LOC104118255, LOC104085327, LOC104111438, LOC104096441, LOC104098081, LOC104116951, LOC104087037, LOC104109446, LOC104096957, LOC104117240, LOC104119627, LOC104114883,
LOC104108648, LOC104088814, LOC104089547, LOC104102635, LOC104101070, LOC104087145, LOC104116757, LOC104111361, LOC104107390, LOC104086384, LOC104085255, LOC104095931, LOC104107026, LOC104086908, LOC104096600, LOC104106430, LOC104115451, LOC104105972, LOC104090848, LOC104109244, LOC104106747, LOC104110607, LOC104113822, LOC104084681, LOC104112743,
LOC104119004, LOC104093423, LOC104111319, LOC104109509, LOC104105386, LOC104104136, LOC104097181, LOC104119296, LOC104100048, LOC104100289, LOC104114061, LOC104095465, LOC104086839, LOC104117712, LOC104118467, LOC104119189, LOC104088072, LOC104097816, LOC104092839, LOC104092830, LOC104109748, LOC104094841, LOC104084652, LOC104085901, LOC104099432,
LOC104100716, LOC104098955, LOC104100738, LOC104097312, LOC104104961, LOC104096979, LOC104089438, LOC104107470, LOC104114442, LOC104090647, LOC104090966, LOC104099878, LOC104106791, LOC104095548, LOC104101294, LOC104089694, LOC104096106, LOC104107801, LOC104084649, LOC104113102, LOC104085969, LOC104096690, LOC104088481, LOC104112302, LOC104088913,
LOC104092993, LOC104113675, LOC104106345, LOC104107076, LOC104087470, LOC104116233, LOC104110463, LOC104091948, LOC104102531, LOC104121404, LOC104100664, LOC104089307, LOC104099543, LOC104109364, LOC104088812, LOC104118424, LOC104110460, LOC104102509, LOC104102417, LOC104091441, LOC104097743, LOC104112410, LOC104111931, LOC104115121, LOC104095087,
LOC104094332, LOC104103298, LOC104105533, LOC104090516, LOC104117009, LOC104116194, LOC104085488, LOC104110348, LOC104108725, LOC104089161, LOC104120515, TRNAP-AGG, LOC104121605, LOC104120543, LOC104117781, LOC104104091, LOC104110216, LOC104084939, LOC104101489, LOC104111831, LOC104095088, LOC104121560, LOC104114407, LOC104115156, LOC104119024,
LOC104105765, LOC104113126, LOC104088649, LOC104109728, LOC104102037, LOC104117110, LOC104087845, LOC104116038, LOC104093114, LOC104094716, LOC104117143, LOC104121121, LOC104088268, LOC104110466, LOC104086620, LOC104117653, LOC104108637, LOC104097269, LOC104106476, LOC104087995, LOC104115128, LOC104084593, LOC104089477, LOC104104376, LOC104094080,
LOC104101913, LOC104102669, LOC104092104, LOC104092505, LOC104096281, LOC104114800, LOC104119617, LOC104104507, LOC104114013, LOC104108258, LOC104118259, LOC104098284, LOC104110885, LOC104108051, LOC104085628, LOC104121448, LOC104090749, LOC104119510, LOC104090650, LOC104113697, LOC104118582, LOC104097915, LOC104121150, LOC104097204, LOC104111894,
LOC104107248, LOC104097623, LOC104109733, LOC104086745, LOC104119158, LOC104110701, LOC104084917, LOC104096818, LOC104119800, LOC104113904, LOC104107362, LOC104094033, LOC104112330, LOC104090997, LOC104114572, LOC104115273, LOC104084761, LOC104116286, LOC104085092, LOC104121532, LOC104115395, LOC104086489, LOC104099263, LOC104086554, LOC104117397,
LOC104098177, LOC104114464, LOC104088730, LOC104104251, LOC104118433, LOC104108056, LOC104103133, LOC104107625, LOC104093824, LOC104118604, LOC104113174, LOC104112474, LOC104094862, LOC104100739, LOC104106074, LOC104118246, LOC104100768, LOC104119644, LOC104090767, LOC104107083, LOC104100268, LOC104090493, LOC104089000, LOC104118028, LOC104104853,
LOC104089805, LOC104087522, LOC104106037, LOC104114529, LOC104118505, LOC104100696, LOC104094858, LOC104119645, LOC104096951, LOC104100767, LOC104107767, LOC104102785, LOC104094048, LOC104115227, LOC104113380, LOC104089629, LOC104117077, LOC104102678, LOC104095605, LOC104115691, LOC104114689, LOC104088395, LOC104087408, LOC104096483, LOC104111539,
LOC104121570, LOC104092721, LOC104103317, LOC104094718, LOC104101741, LOC104092264, LOC104094074, LOC104107971, LOC104098457, LOC104089575, LOC104091561, LOC104109410, LOC104114697, LOC104089736, LOC104096269, LOC104116751, LOC104093359, LOC104099458, LOC104096481, LOC104105158, LOC104098307, LOC104088099, LOC104093384, LOC104085961, LOC104105791,
LOC104110583, LOC104090320, LOC104091703, LOC104114127, LOC104117848, LOC104085013, LOC104113499, LOC104119988, LOC104089197, LOC104089718, LOC104117107, LOC104105015, LOC104092111, LOC104112572, LOC104090239, LOC104092241, LOC104113156, LOC104106249, LOC104106104, LOC104098749, LOC104105061, LOC104116455, LOC104103222, LOC104103065, LOC104110803,
LOC104105156, LOC104118129, LOC104120190, LOC104112304, LOC104096103, LOC104108348, LOC104090172, LOC104100600, LOC104095723, LOC104110809, LOC104109298, TRNAP-CGG, LOC104091832, LOC104118822, LOC104091936, LOC104115082, LOC104093025, LOC104119715, LOC104102155, LOC104110290, LOC104089011, LOC104106302, LOC104120256, LOC104097662, LOC104098540,
LOC104095796, LOC104103924, LOC104090571, LOC104115298, LOC104116548, LOC104102538, LOC104094092, LOC104112564, LOC104092536, LOC104118956, LOC104110398, LOC104096895, LOC104105449, LOC104108261, LOC104107419, LOC104120721, LOC104115465, LOC104105890, LOC104094000, LOC104105960, LOC104120179, LOC104109603, LOC104098488, LOC104113871, LOC104100135,
LOC104085891, LOC104093445, LOC104098052, LOC104096679, LOC104106727, LOC104103179, LOC104112239, LOC104091873, LOC104101146, LOC104097774, LOC104105173, LOC104106397, LOC104118897, LOC104109896, LOC104108065, LOC104114315, LOC104101306, LOC104106600, LOC104113933, LOC104105051, LOC104106571, LOC104112642, LOC104104850, LOC104116540, LOC104091132,
LOC104091823, LOC104087340, LOC104118697, LOC104119629, LOC104116480, LOC104114954, LOC104094837, LOC104103585, LOC104115212, LOC104111134, LOC104096045, LOC104107371, LOC104117923, LOC104107803, LOC104086310, LOC104113565, LOC104094751, LOC104088624, LOC104091310, LOC104116447, LOC104109168, LOC104119872, rrn5, LOC104102719, LOC104095637,
LOC104112608, LOC104096663, LOC104111720, LOC104099915, TRNAG-GCC, LOC104113465, LOC104093815, LOC104113432, LOC104085882, LOC104104351, LOC104108747, LOC104103813, LOC104105269, LOC104108369, LOC104110939, LOC104114625, LOC104094554, LOC104120912, LOC104118439, LOC104091494, LOC104100899, LOC104107237, LOC104120184, LOC104091015, LOC104088282,
LOC104097766, LOC104098143, LOC104088161, LOC104115497, LOC104106555, LOC104119658, LOC104111006, LOC104118811, LOC104084610, LOC104117415, LOC104114567, LOC104096155, TRNAT-UGU, LOC104120156, LOC104087938, LOC104091686, LOC104094214, LOC104089340, LOC104118223, LOC104093853, LOC104116971, LOC104104486, LOC104100522, LOC104110750, LOC104093943,
LOC104098621, LOC104097939, LOC104115142, LOC104099750, LOC104110847, LOC104098741, LOC104108595, TRNAP-UGG, LOC104121324, LOC104100533, LOC104100481, LOC104119997, LOC104115278, LOC104115813, LOC104095214, LOC104103262, LOC104107900, LOC104111016, LOC104097056, LOC104084470, LOC104090092, LOC104089452, LOC104115754, LOC104105968, LOC104115552,
LOC104114263, LOC104092024, LOC104115123, LOC104121579, LOC104116545, LOC104106735, LOC104087721, LOC104087620, LOC104114279, LOC104111794, LOC104121459, LOC104110578, LOC104090636, LOC104097542, LOC104116148, LOC104120267, LOC104106008, LOC104103606, LOC104099465, LOC104114550, LOC104109658, LOC104113863, LOC104103119, LOC104104991, LOC104084999,
LOC104113568, LOC104085689, LOC104097161, LOC104085535, LOC104097239, LOC104101212, LOC104104987, LOC104085948, LOC104088978, LOC104097575, LOC104120985, LOC104095478, LOC104090911, LOC104118164, LOC104120014, LOC104100833, LOC104102868, LOC104084931, LOC104105059, LOC104085016, LOC104109462, LOC104091960, LOC104090066, LOC104096366, LOC104105606,
LOC104089613, LOC104102955, LOC104092873, LOC104110146, LOC104109223, LOC104084742, LOC104110288, LOC104121039, LOC104109583, LOC104113273, LOC104121512, LOC104095007, LOC104092578, LOC104111989, LOC104105390, LOC104112168, LOC104102696, LOC104087847, LOC104108759, LOC104089996, LOC104119835, LOC104114345, LOC104091989, LOC104103574, LOC104106226,
LOC104102147, LOC104101052, LOC104085717, LOC104106019, LOC104114495, LOC104086988, LOC104117319, LOC104092207, LOC104118410, LOC104098933, LOC104100525, LOC104092378, LOC104086713, LOC104104717, LOC104089614, LOC104113596, LOC104084687, LOC104110113, LOC104110962, LOC104118105, LOC104090326, LOC104106379, LOC104094509, LOC104087290, LOC104085399,
LOC104093565, LOC104100524, LOC104093281, LOC104103492, LOC104086050, LOC104096891, LOC104098693, LOC104085337, LOC104105859, LOC104088486, LOC104089740, LOC104115848, LOC104094535, LOC104112357, LOC104120220, LOC104116055, LOC104102078, LOC104114834, LOC104093249, LOC104095889, LOC104112576, LOC104113377, LOC104084860, LOC104108235, LOC104098180,
LOC104110781, LOC104088734, LOC104085392, LOC104115857, LOC104107383, LOC104100585, LOC104117267, LOC104105934, LOC104098901, LOC104093639, LOC104098522, LOC104114762, LOC104087611, LOC104089714, LOC104118747, LOC104104937, LOC104087530, LOC104099296, LOC104114346, LOC104104153, LOC104088403, LOC104108257, LOC104091160, LOC104098125, LOC104095158,
LOC104100106, LOC104114271, LOC104096682, LOC104093970, LOC104101919, LOC104119987, LOC104111253, LOC104108628, LOC104115376, LOC104091062, LOC104089536, TRNAK-CUU, LOC104098401, LOC104109545, LOC104106523, LOC104113810, LOC104116782, LOC104086378, LOC104100835, LOC104114694, LOC104117036, LOC104095080, LOC104100640, LOC104102661, LOC104090813,
LOC104101974, LOC104106664, LOC104109029, LOC104085450, LOC104103612, LOC104103412, LOC104088863, LOC104087418, LOC104096185, LOC104088794, LOC104103162, LOC104099603, LOC104100192, LOC104098465, LOC104086574, LOC104100956, LOC104119642, LOC104088524, LOC104112366, LOC104121303, LOC104094911, LOC104086106, LOC104095848, LOC104099844, LOC104104161,
LOC104089199, LOC104106569, LOC104090093, LOC104112053, LOC104117272, LOC104113953, LOC104103364, LOC104087218, LOC104115992, LOC104090560, LOC104108428, LOC104088255, LOC104118112, LOC104119173, LOC104105025, LOC104092082, LOC104104395, LOC104098543, LOC104119251, LOC104102128, LOC104120008, LOC104119491, LOC104087629, LOC104091183, LOC104113595,
LOC104104653, LOC104118512, LOC104092666, LOC104102867, LOC104097174, LOC104104511, LOC104121191, LOC104095538, LOC104087095, LOC104089133, LOC104121491, LOC104087413, LOC104093364, LOC104110773, LOC104100932, LOC104108884, LOC104091250, LOC104119515, LOC104115501, LOC104113840, LOC104113337, LOC104109933, LOC104097230, LOC104100264, LOC104095392,
LOC104096826, LOC104090846, LOC104091840, LOC104106060, LOC104107350, LOC104085145, LOC104102017, LOC104115116, LOC104084894, LOC104114492, LOC104084911, LOC104089603, LOC104084822, LOC104085470, LOC104100079, LOC104107821, LOC104095557, LOC104085571, LOC104084599, LOC104085391, LOC104103919, LOC104095982, LOC104107375, LOC104118709, LOC104096840,
LOC104119422, LOC104102619, LOC104113011, LOC104101666, LOC104117080, LOC104112262, LOC104094404, LOC104108498, LOC104094966, LOC104105393, LOC104103703, LOC104091089, LOC104113458, LOC104101002, LOC104119103, LOC104114148, LOC104121025, LOC104106624, LOC104117726, LOC104118225, LOC104101960, LOC104111181, LOC104112894, LOC104089790, LOC104115402,
LOC104099884, LOC104115284, LOC104085737, LOC104121077, LOC104117662, LOC104089716, LOC104097563, LOC104101093, LOC104108764, LOC104111050, LOC104108812, LOC104098195, LOC104091270, LOC104099446, LOC104098620, LOC104096990, LOC104108330, LOC104119088, LOC104111321, LOC104089935, LOC104098451, LOC104110263, LOC104087003, LOC104095275, LOC104120542,
LOC104112018, LOC104090833, LOC104094710, LOC104093404, LOC104096789, LOC104109946, LOC104110531, LOC104108094, LOC104094752, LOC104106179, LOC104098658, LOC104093135, LOC104115898, LOC104094087, LOC104090522, LOC104094745, LOC104118965, LOC104112951, LOC104092107, LOC104093781, LOC104091863, LOC104106776, LOC104105757, LOC104107439, LOC104092528,
LOC104113756, LOC104120684, LOC104091883, LOC104101258, LOC104092682, LOC104100414, LOC104096579, LOC104100137, LOC104107552, LOC104089283, LOC104118796, LOC104102284, LOC104120294, LOC104087050, LOC104108205, LOC104117209, LOC104098413, LOC104100848, LOC104096074, LOC104086632, LOC104089078, LOC104098879, LOC104094806, LOC104103176, LOC104112529,
LOC104110354, LOC104112979, LOC104120713, LOC104106269, LOC104104006, LOC104120826, LOC104090512, LOC104108646, LOC104105796, LOC104090201, LOC104094545, LOC104115990, LOC104085910, LOC104108429, LOC104105584, LOC104095572, LOC104085767, LOC104112548, LOC104089027, LOC104104333, LOC104108252, LOC104094550, LOC104115218, LOC104090173, LOC104120468,
LOC104098367, LOC104099024, LOC104099608, LOC104092251, LOC104104825, LOC104105161, LOC104119784, LOC104105398, LOC104098703, LOC104104955, LOC104095243, LOC104104802, LOC104093729, LOC104090539, LOC104115305, LOC104101486, LOC104088835, LOC104105383, LOC104110579, LOC104097724, LOC104099507, LOC104105849, LOC104113018, LOC104118115, LOC104115741,
LOC104091413, LOC104094588, LOC104103072, LOC104097794, LOC104107232, LOC104090834, LOC104115886, LOC104117429, LOC104118758, LOC104089545, LOC104105157, LOC104098558, LOC104113491, LOC104087709, LOC104099271, LOC104108359, LOC104098336, LOC104100347, LOC104108374, LOC104118213, LOC104103743, LOC104086192, LOC104116287, LOC104106712, LOC104109290,
LOC104101378, LOC104112651, LOC104119298, LOC104100776, LOC104111054, LOC104084904, LOC104087757, LOC104121706, LOC104113919, LOC104104204, LOC104105321, LOC104112501, LOC104109106, LOC104102394, LOC104115226, LOC104087175, LOC104099806, LOC104086085, LOC104101651, LOC104100070, LOC104105675, LOC104112040, LOC104108620, LOC104118320, LOC104085913,
LOC104115789, LOC104101252, LOC104102266, LOC104101897, LOC104100749, LOC104088897, LOC104098146, LOC104117221, LOC104095792, LOC104091195, LOC104099039, LOC104112498, LOC104106364, LOC104097684, LOC104102769, LOC104084788, LOC104102523, LOC104107918, LOC104096800, LOC104101008, LOC104116748, LOC104086099, LOC104112756, LOC104095507, LOC104111793,
LOC104100684, LOC104084873, LOC104116752, LOC104108863, LOC104111329, LOC104086966, LOC104097566, LOC104090049, LOC104091417, LOC104095133, LOC104084516, LOC104118574, LOC104084934, LOC104101056, LOC104097688, LOC104087513, LOC104091814, LOC104098320, LOC104114890, LOC104088066, LOC104107138, LOC104103187, LOC104093747, LOC104110736, LOC104099580,
LOC104116887, LOC104110482, LOC104117073, LOC104102294, LOC104118717, LOC104119379, LOC104110221, LOC104095250, LOC104101453, LOC104120185, LOC104101255, LOC104106314, LOC104116718, LOC104121630, LOC104112476, LOC104113802, LOC104105183, LOC104109928, LOC104088143, LOC104101708, LOC104084722, LOC104104090, LOC104092112, LOC104098297, LOC104088808,
LOC104117356, LOC104089823, LOC104099342, LOC104102666, LOC104091793, LOC104107701, LOC104094291, LOC104091662, LOC104120577, LOC104114814, LOC104105139, LOC104109923, LOC104103657, LOC104101218, LOC104120355, LOC104117765, LOC104104183, LOC104110932, LOC104099126, LOC104108199, LOC104099221, LOC104099996, LOC104109543, LOC104108976, LOC104101438,
LOC104112121, LOC104117720, LOC104103275, LOC104115913, LOC104106245, LOC104120364, LOC104119462, LOC104115261, LOC104115535, LOC104119918, LOC104086710, LOC104116987, LOC104118544, LOC104115159, LOC104115258, LOC104093199, LOC104092210, LOC104093137, LOC104099228, LOC104113323, LOC104088945, LOC104117751, LOC104106672, LOC104090295, LOC104118658,
LOC104085174, LOC104086621, LOC104084965, LOC104106483, LOC104109841, LOC104092475, LOC104113234, LOC104111878, LOC104086537, LOC104104330, LOC104086437, LOC104093387, LOC104084550, LOC104100038, LOC104117760, LOC104084660, LOC104085430, LOC104107039, LOC104085071, LOC104103280, TRNAL-UAG, LOC104110559, LOC104120289, LOC104086179, LOC104095896,
LOC104117585, LOC104100788, LOC104093391, LOC104116750, LOC104110730, LOC104114824, LOC104116618, LOC104100305, LOC104117188, LOC104092461, LOC104105373, LOC104107795, LOC104101883, LOC104094627, LOC104105468, LOC104109846, LOC104113142, LOC104092353, LOC104117418, LOC104107705, LOC104109330, LOC104098708, LOC104117477, LOC104102351, LOC104086472,
LOC104121618, LOC104106336, LOC104111973, LOC104103758, LOC104090263, TRNAL-AAG, LOC104098299, LOC104116060, LOC104097348, LOC104115385, LOC104102477, LOC104096089, LOC104086185, LOC104106438, LOC104096871, LOC104102653, LOC104086612, LOC104110059, LOC104089456, LOC104086705, LOC104109387, LOC104106070, LOC104085455, LOC104115964, LOC104091345,
LOC104104546, LOC104085063, LOC104086460, LOC104089734, LOC104091198, LOC104096459, LOC104118721, LOC104095788, LOC104102428, LOC104103846, LOC104096522, LOC104091027, LOC104085952, LOC104093477, LOC104100074, LOC104119609, LOC104119804, LOC104088482, LOC104109514, LOC104093030, LOC104101403, LOC104094630, LOC104101069, LOC104116890, LOC104096264,
LOC104092827, LOC104111314, LOC104110655, LOC104102626, LOC104087089, LOC104086430, LOC104097467, LOC104112013, LOC104092771, LOC104089052, LOC104093743, LOC104089938, LOC104102648, LOC104085813, LOC104114887, LOC104096031, LOC104088404, LOC104108672, LOC104120020, TRNAG-CCC, LOC104102500, LOC104108691, LOC104113316, LOC104103685, LOC104102438,
LOC104112090, LOC104119046, LOC104109433, LOC104096813, LOC104107960, LOC104103983, LOC104096622, LOC104099397, LOC104092478, LOC104119100, LOC104112507, LOC104117225, LOC104111949, LOC104085594, LOC104116280, LOC104095671, LOC104119730, LOC104104959, LOC104092202, LOC104109196, LOC104089840, LOC104087907, LOC104109179, LOC104088807, LOC104088078,
LOC104094916, LOC104098281, LOC104110355, LOC104088233, LOC104091915, LOC104118477, LOC104108478, LOC104088471, LOC104109415, LOC104091208, LOC104085068, LOC104119104, LOC104116709, LOC104104223, LOC104108318, LOC104108337, LOC104101777, LOC104104128, LOC104086426, LOC104112325, LOC104116343, LOC104106077, LOC104107576, LOC104108989, LOC104090223,
LOC104106756, LOC104090773, LOC104103229, LOC104096496, LOC104095290, LOC104107615, LOC104104679, LOC104086679, LOC104086478, LOC104112726, LOC104114132, LOC104115447, LOC104102199, LOC104093908, LOC104119142, LOC104104867, rpl23, LOC104092687, LOC104117674, LOC104114144, rps14, LOC104104756, LOC104109785, LOC104105900, LOC104108732
